Organism: Rhodanobacter fulvus Jip2. Proteins placed by automatic annotation (unreviewed entries).

Sub-pathway: L-homocysteine from S-adenosyl-L-homocysteine
Step 1 of 1: adenosylhomocysteinase (EC 3.13.2.1). Genes: ahcY (UU9_07406, I4VS33)
  S-adenosyl-L-homocysteine + H2O = L-homocysteine + adenosine [RHEA:21708]

Pathway: L-homocysteine biosynthesis (amino-acid biosynthesis) in Rhodanobacter fulvus Jip2.
